Tyrosine metabolism in unclassified Bacteroides (metagenomic species pangenome msp_0219)
Subsystem of Gut microbiome atlas model msp_0219, a genome-scale metabolic model of unclassified Bacteroides (metagenomic species pangenome msp_0219). It holds 8 reactions.
The model file names no subsystems; reactions are grouped by the subsystem or pathway that their identifiers have in BiGG, VMH, KEGG or MetaCyc, so a group may be only a fragment of its pathway.

- H2O + 3-Fumarylpyruvate → Pyruvate + H+ + Fumarate in the cytosol. 3-Fumarylpyruvate acylhydrolase (EC 3.7.1.5), no gene assigned.
- S-Adenosyl-L-methionine + Arterenol → S-Adenosyl-homocysteine + H+ + L-Normetanephrine in the cytosol. S-Adenosyl-L-methionine:catechol O-methyltransferase (EC 2.1.1.6), no gene assigned.
- S-Adenosyl-L-methionine + Homoprotocatechuate ⇌ S-Adenosyl-homocysteine + H+ + Homovanillate in the cytosol. S-Adenosyl-L-methionine:catechol O-methyltransferase (EC 2.1.1.6), no gene assigned.
- S-Adenosyl-L-methionine + Dihydroxymandelic acid ⇌ S-Adenosyl-homocysteine + H+ + Vanillylmandelic acid in the cytosol. S-Adenosyl-L-methionine:catechol O-methyltransferase (EC 2.1.1.6), no gene assigned.
- ATP + CoA + H+ + 4-Hydroxyphenylacetate → PPi + AMP + 4-Hydroxyphenylacetyl-CoA in the cytosol. 4-Hydroxyphenylacetate:CoA ligase (AMP-forming) (EC 6.2.1.30, 6.2.1.-), no gene assigned.
- S-Adenosyl-L-methionine + L-Adrenaline → S-Adenosyl-homocysteine + H+ + L-Metanephrine in the cytosol. S-Adenosyl-L-methionine:catechol O-methyltransferase (EC 2.1.1.6), no gene assigned.
- S-Adenosyl-L-methionine + Dopamine → S-Adenosyl-homocysteine + H+ + 3-Methoxytyramine in the cytosol. S-Adenosyl-L-methionine:catechol O-methyltransferase (EC 2.1.1.6), no gene assigned.
- S-Adenosyl-L-methionine + 3,4-Dihydroxyphenylethyleneglycol → S-Adenosyl-homocysteine + H+ + 3-Methoxy-4-hydroxyphenylethyleneglycol in the cytosol. S-Adenosyl-L-methionine:catechol O-methyltransferase (EC 2.1.1.6), no gene assigned.